AMP biosynthesis via de novo pathway in Blastopirellula marina DSM 3645

Class: Purine metabolism. Proteins placed by automatic annotation (unreviewed entries).

Sub-pathway: AMP from IMP
Step 1 of 2: adenylosuccinate synthase (EC 6.3.4.4). Genes: purA (DSM3645_07735, A3ZXV7)
  IMP + L-aspartate + GTP = N(6)-(1,2-dicarboxyethyl)-AMP + GDP + phosphate + 2 H(+) [RHEA:15753]
Step 2 of 2: adenylosuccinate lyase (EC 4.3.2.2). Genes: DSM3645_18081 (A3ZYR0)
  N(6)-(1,2-dicarboxyethyl)-AMP = fumarate + AMP [RHEA:16853]
  (2S)-2-[5-amino-1-(5-phospho-beta-D-ribosyl)imidazole-4-carboxamido]succinate = 5-amino-1-(5-phospho-beta-D-ribosyl)imidazole-4-carboxamide + fumarate [RHEA:23920]
